A KEGG organism pathway
Organism: Proteiniphilum saccharofermentans (Prokaryotes > Bacteria > Bacteroidota > Proteiniphilum)
The steps and any description are KEGG's general ones. This genome's genes are matched to them by orthology.

Reactions
- L-Tyrosine <=> 3-(4-Hydroxyphenyl)pyruvate. L-Tyrosine + 2-Oxoglutarate <=> 3-(4-Hydroxyphenyl)pyruvate + L-Glutamate (R00734, EC 2.6.1.1, 2.6.1.9). Catalysed by aspartate aminotransferase: aatA (PSM36_0428), PSM36_1573; histidinol-phosphate aminotransferase: hisC (PSM36_2101).

Name of this pathway: Novobiocin biosynthesis - Proteiniphilum saccharofermentans
KEGG pathway psac00401
Class: Metabolism > Biosynthesis of other secondary metabolites
